MapMan bin: Cell wall organisation > cellulose > cellulose-hemicellulose network assembly > regulatory protein (KOBITO)
Species: Brassica rapa
Database: MapMan bin assignment (PLAZA 5.0)
Identifier: 21.1.2.3
Parent bin: Cell wall organisation > cellulose > cellulose-hemicellulose network assembly

Genes assigned to this bin (3):
- BraA04t18620Z
- BraA09t40466Z
- BraA01t04341Z
